# Cell wall organisation > cellulose > cellulose synthase complex (CSC) > microtubule-dependent CSC insertion > matrix polysaccharide-trafficking kinesin (FRA)

Organism: Lonicera japonica
Source: MapMan bin assignment (PLAZA 5.0)

Genes assigned to this bin (2):
- Lj4C766T11
- Lj4A62T63

Identifier: 21.1.1.4.4
Parent bin: Cell wall organisation > cellulose > cellulose synthase complex (CSC) > microtubule-dependent CSC insertion
